A KEGG organism pathway
Organism: Dipodomys spectabilis (banner-tailed kangaroo rat) (Eukaryotes > Animals > Mammals > Rodents)
Projected from a reference pathway through KEGG orthologs, so not all of it need apply to this organism.

[Interactions and regulation (reference wiring, genes placed by orthology)]
- Map2k5 activates Mapk7 by phosphorylation.
- Mapk7 induces expression of Ptgs2, Mef2c, Jun, Ccnd1, Fos and Elk1.
- Oxt activates Oxtr.
- Oxtr activates Gnaq, 122124612 [GNAS]/122124614 [GNAS], Gnai2 group (Gnai2, Gnai3, Gnai1, Gnao1) and Cacna1d group (Cacna1d, Cacna1f, Cacna1s, Cacnb1, Cacnb2, Cacnb3, Cacnb4, Cacna2d1, Cacna2d2, Cacna2d3, Cacng1, Cacng2, Cacng3, Cacng4, Cacng5, Cacng6, Cacng7, Cacng8, 122102546 [CACNA2D4], 122110569 [CACNG2]).
- Oxtr indirectly activates Rhoa/122115017 [RHOA].
- Gnaq activates Hras/Kras/Nras and Plcb3 group (Plcb3, Plcb2, Plcb1, Plcb4).
- Gnaq inhibits Kcnj2 group (Kcnj2, Kcnj12, Kcnj4, Kcnj14).
- Hras/Kras/Nras activates Raf1.
- Raf1 activates Map2k1/Map2k2 by phosphorylation.
- Map2k1/Map2k2 activates Mapk1/Mapk3 by phosphorylation.
- Mapk1/Mapk3 activates Pla2g4a group (Pla2g4a, Pla2g4e, Pla2g4f, Pla2g4d, Pla2g4c, 122114610 [PLA2G4]) by phosphorylation.
- Mapk1/Mapk3 induces expression of Ptgs2, Mef2c, Jun, Ccnd1, Fos and Elk1.
- Pla2g4a group activates Arachidonate.
- Plcb3 group activates Diacylglycerol and D-myo-Inositol 1,4,5-trisphosphate.
- D-myo-Inositol 1,4,5-trisphosphate activates Itpr1/Itpr2/Itpr3.
- Diacylglycerol activates Prkca/Prkcb/Prkcg.
- Prkca/Prkcb/Prkcg activates Cd38 and Eef2k.
- Prkca/Prkcb/Prkcg activates Raf1 by phosphorylation.
- Cd38 activates Cyclic ADP-ribose.
- Cyclic ADP-ribose activates Trpm2 and Ryr1/Ryr2/Ryr3.
- Eef2k inhibits Eef2 by phosphorylation.
- Rhoa/122115017 [RHOA] activates Rock1/Rock2.
- Rock1/Rock2 inhibits Ppp1cc group (Ppp1cc, Ppp1ca, Ppp1cb, Ppp1r12a, Ppp1r12b, Ppp1r12c) by phosphorylation.
- Ppp1cc group activates Myl6b group (Myl6b, Myl6, Myl9, 122108406 [MYL6]) by dephosphorylation.
- Gnai2 group activates Kcnj3 group (Kcnj3, Kcnj6, Kcnj9, Kcnj5).
- Gnai2 group inhibits Adcy1 group (Adcy1, Adcy2, Adcy3, Adcy4, Adcy5, Adcy6, Adcy7, Adcy8, Adcy9).
- Gnai2 group indirectly activates Plcb3 group, Pik3cg/Pik3r6/Pik3r5 and Src.
- Adcy1 group activates 3',5'-Cyclic AMP.
- 3',5'-Cyclic AMP activates Prkacb/Prkaca.
- Pik3cg/Pik3r6/Pik3r5 indirectly activates Egfr.
- Egfr indirectly activates Mapk1/Mapk3.
- Mapk1/Mapk3 induces expression of Cdkn1a.
- Plcb3 group indirectly activates Egfr.
- Src indirectly activates Egfr.
- 122124612 [GNAS]/122124614 [GNAS] activates Adcy1 group.
- Calcium cation activates Prkca/Prkcb/Prkcg and Calm2 group (Calm2, Calml3, Calml5, Calm1, Calml4, Calm3, 122124059 [CALM], 122126861 [CALM]).
- Calm2 group activates Ppp3cc group (Ppp3cc, Ppp3cb, Ppp3ca, Ppp3r1, Ppp3r2), Camkk2, Camk1 group (Camk1, Camk1g, Camk1d, Camk2g, Camk2a, Camk2d, Camk2b, Camk4) and Mylk group (Mylk, Mylk3, Mylk4, Mylk2).
- Ppp3cc group activates Nfatc1 group (Nfatc1, Nfatc2, Nfatc3, Nfatc4) by dephosphorylation.
- Nfatc1 group induces expression of Ptgs2, Rgs2/122110931 [RGS2] and Rcan1.
- Camk1 group activates Nos3.
- Nos3 activates Nitric oxide.
- Nitric oxide activates Gucy1a1/Gucy1b1/122112891 [GUCY1B].
- Gucy1a1/Gucy1b1/122112891 [GUCY1B] activates 3',5'-Cyclic GMP.
- Camkk2 activates Prkaa1 group (Prkaa1, Prkaa2, Prkab1, Prkab2, Prkag2, Prkag1, Prkag3).
- Mylk group activates Myl6b group by phosphorylation.
- Nppa activates Npr1/Npr2.
- Npr1/Npr2 activates 3',5'-Cyclic GMP.
- Actg1/Actb binds Myl6b group.

[Genes]
- Cacng4 (122094950): voltage-dependent calcium channel gamma-4 subunit isoform X1 [K04869]
- Cacng5 (122094956): voltage-dependent calcium channel gamma-5 subunit [K04870]
- Cacng1 (122094975): voltage-dependent calcium channel gamma-1 subunit isoform X1 [K04866]
- Hras (122095011): GTPase HRas isoform X1 [K02833]
- Gnaq (122095118): guanine nucleotide-binding protein G(q) subunit alpha [K04634]
- Cacna2d2 (122095552): voltage-dependent calcium channel subunit alpha-2/delta-2 [K04859]
- Gnai2 (122095572): guanine nucleotide-binding protein G(i) subunit alpha-2 [K04630]
- Rhoa (122095683): transforming protein RhoA [K04513]
- Mapk1 (122095844): mitogen-activated protein kinase 1 [K04371; EC 2.7.11.24]
- Mapk3 (122096287): mitogen-activated protein kinase 3 [K04371; EC 2.7.11.24]
- Ppp3cc (122096621): serine/threonine-protein phosphatase 2B catalytic subunit gamma isoform isoform X1 [K04348; EC 3.1.3.16]
- Mylk (122096833): myosin light chain kinase, smooth muscle isoform X1 [K00907; EC 2.7.11.18]
- Mylk3 (122096857): myosin light chain kinase 3 [K00907; EC 2.7.11.18]
- Ryr1 (122097395): ryanodine receptor 1 isoform X1 [K04961]
- Nfatc1 (122097750): nuclear factor of activated T-cells, cytoplasmic 1 isoform X1 [K04446]
- Gucy1b1 (122097862): guanylate cyclase soluble subunit beta-1 isoform X1 [K12319; EC 4.6.1.2]
- Gucy1a1 (122097873): guanylate cyclase soluble subunit alpha-1 [K12318; EC 4.6.1.2]
- Adcy5 (122097950): adenylate cyclase type 5 [K08045; EC 4.6.1.1]
- Ppp1cc (122098491): serine/threonine-protein phosphatase PP1-gamma catalytic subunit isoform X1 [K06269; EC 3.1.3.16]
- Camkk2 (122098568): calcium/calmodulin-dependent protein kinase kinase 2 isoform X1 [K07359; EC 2.7.11.17]
- Kcnj2 (122098679): inward rectifier potassium channel 2 [K04996]
- Cacna1f (122098776): voltage-dependent L-type calcium channel subunit alpha-1F isoform X1 [K04853]
- Elk1 (122098786): ETS domain-containing protein Elk-1 isoform X1 [K04375]
- Kras (122098841): GTPase KRas isoform X1 [K07827]
- Prkab1 (122099051): 5'-AMP-activated protein kinase subunit beta-1 isoform X1 [K07199]
- Eef2 (122099290): elongation factor 2 [K03234]
- Map2k2 (122099331): dual specificity mitogen-activated protein kinase kinase 2 [K04369; EC 2.7.12.2]
- Actg1 (122099409): actin, cytoplasmic 2 [K05692]
- Ccnd1 (122099882): G1/S-specific cyclin-D1 [K04503]
- Itpr2 (122100994): inositol 1,4,5-trisphosphate receptor type 2 [K04959]
- Trpm2 (122101316): transient receptor potential cation channel subfamily M member 2 isoform X1 [K04977; EC 3.6.1.13]
- 122102546: voltage-dependent calcium channel alpha-2/delta-4 [K04861]
- Mapk7 (122103406): mitogen-activated protein kinase 7 [K04464; EC 2.7.11.24]
- Kcnj12 (122103495): ATP-sensitive inward rectifier potassium channel 12 [K05005]
- Cacnb1 (122103511): voltage-dependent L-type calcium channel subunit beta-1 isoform X1 [K04862]
- Ptgs2 (122103768): prostaglandin G/H synthase 2 [K11987; EC 1.14.99.1]
- Pla2g4a (122103830): cytosolic phospholipase A2 [K16342; EC 3.1.1.4]
- Rgs2 (122103834): regulator of G-protein signaling 2 [K18154]
- Cd38 (122104097): ADP-ribosyl cyclase/cyclic ADP-ribose hydrolase 1 [K01242; EC 3.2.2.6, 2.4.99.20]
- Kcnj5 (122104229): G protein-activated inward rectifier potassium channel 4 [K04999]
- Rock1 (122104238): rho-associated protein kinase 1 [K04514; EC 2.7.11.39]
- Prkacb (122104508): cAMP-dependent protein kinase catalytic subunit beta isoform X1 [K04345; EC 2.7.11.11]
- Calm2 (122104536): calmodulin-2 [K02183]
- Ppp1ca (122104673): serine/threonine-protein phosphatase PP1-alpha catalytic subunit [K06269; EC 3.1.3.16]
- Plcb3 (122105124): 1-phosphatidylinositol 4,5-bisphosphate phosphodiesterase beta-3 [K05858; EC 3.1.4.11]
- Gnai3 (122105366): guanine nucleotide-binding protein G(i) subunit alpha-3 [K04630]
- Prkag2 (122105896): 5'-AMP-activated protein kinase subunit gamma-2 isoform X1 [K07200]
- Nos3 (122105913): nitric oxide synthase, endothelial [K13242; EC 1.14.13.39]
- Adcy6 (122106258): adenylate cyclase type 6 isoform X1 [K08046; EC 4.6.1.1]
- Prkag1 (122106330): 5'-AMP-activated protein kinase subunit gamma-1 [K07200]
- Cacnb3 (122106361): voltage-dependent L-type calcium channel subunit beta-3 isoform X1 [K04864]
- Prkag3 (122107430): 5'-AMP-activated protein kinase subunit gamma-3 [K07200]
- Raf1 (122107826): RAF proto-oncogene serine/threonine-protein kinase isoform X1 [K04366; EC 2.7.11.1]
- Cacna2d3 (122108012): voltage-dependent calcium channel subunit alpha-2/delta-3 [K04860]
- Camk1 (122108121): calcium/calmodulin-dependent protein kinase type 1 [K08794; EC 2.7.11.17]
- Cacna1d (122108123): voltage-dependent L-type calcium channel subunit alpha-1D [K04851]
- Itpr1 (122108136): inositol 1,4,5-trisphosphate receptor type 1 isoform X1 [K04958]
- Prkab2 (122108167): 5'-AMP-activated protein kinase subunit beta-2 [K07199]
- Oxtr (122108197): oxytocin receptor [K04229]
- 122108406: myosin light polypeptide 6-like [K12751]
- Mylk4 (122108431): myosin light chain kinase family member 4 [K00907; EC 2.7.11.18]
- Rock2 (122108760): rho-associated protein kinase 2 [K17388; EC 2.7.11.39]
- Jun (122108943): transcription factor AP-1 [K04448]
- Ppp1r12b (122109161): protein phosphatase 1 regulatory subunit 12B isoform X1 [K12329]
- Camk1g (122109507): calcium/calmodulin-dependent protein kinase type 1G [K08794; EC 2.7.11.17]
- Kcnj9 (122109525): G protein-activated inward rectifier potassium channel 3 [K05002]
- Npr1 (122109556): LOW QUALITY PROTEIN: atrial natriuretic peptide receptor 1 [K12323; EC 4.6.1.2]
- Ppp3r1 (122110513): calcineurin subunit B type 1 [K06268]
- 122110569: voltage-dependent calcium channel gamma-2 [K04867]
- Prkcg (122110671): protein kinase C gamma type isoform X1 [K19663; EC 2.7.11.13]
- Cacng8 (122110693): voltage-dependent calcium channel gamma-8 subunit [K04873]
- Cacng7 (122110697): voltage-dependent calcium channel gamma-7 subunit [K04872]
- Cacng6 (122110699): voltage-dependent calcium channel gamma-6 subunit [K04871]
- Ppp1r12c (122110725): protein phosphatase 1 regulatory subunit 12C isoform X1 [K17457]
- Kcnj3 (122110819): G protein-activated inward rectifier potassium channel 1 [K04997]
- Cacnb4 (122110846): voltage-dependent L-type calcium channel subunit beta-4 isoform X1 [K04865]
- 122110931: regulator of G-protein signaling 2 [K18154]
- Cdkn1a (122111380): cyclin-dependent kinase inhibitor 1 [K06625]
- Itpr3 (122111510): inositol 1,4,5-trisphosphate receptor type 3 isoform X1 [K04960]
- Cacna2d1 (122111799): voltage-dependent calcium channel subunit alpha-2/delta-1 [K04858]
- Gnai1 (122111882): guanine nucleotide-binding protein G(i) subunit alpha-1 [K04630]
- Pik3cg (122111901): phosphatidylinositol 4,5-bisphosphate 3-kinase catalytic subunit gamma isoform isoform X1 [K21289; EC 2.7.1.153]
- Egfr (122112209): epidermal growth factor receptor isoform X1 [K04361; EC 2.7.10.1]
- 122112891: guanylate cyclase soluble subunit beta-2-like [K12319; EC 4.6.1.2]
- Camk1d (122113053): calcium/calmodulin-dependent protein kinase type 1D isoform X1 [K08794; EC 2.7.11.17]
- Cacnb2 (122113099): voltage-dependent L-type calcium channel subunit beta-2 isoform X1 [K04863]
- Ryr2 (122113232): ryanodine receptor 2 [K04962]
- Calml3 (122113235): calmodulin-like protein 3 [K02183]
- Calml5 (122113280): calmodulin-like protein 5 [K02183]
- Adcy4 (122113375): adenylate cyclase type 4 [K08044; EC 4.6.1.1]
- Nfatc4 (122113453): nuclear factor of activated T-cells, cytoplasmic 4 [K17334]
- Actb (122113601): actin, cytoplasmic 1 [K05692]
- Rcan1 (122114274): calcipressin-1 isoform X1 [K17901]
- Kcnj6 (122114287): G protein-activated inward rectifier potassium channel 2 [K05000]
- Map2k1 (122114391): dual specificity mitogen-activated protein kinase kinase 1 isoform X1 [K04368; EC 2.7.12.2]
- Plcb2 (122114401): 1-phosphatidylinositol 4,5-bisphosphate phosphodiesterase beta-2 isoform X1 [K05858; EC 3.1.4.11]
- Ryr3 (122114409): LOW QUALITY PROTEIN: ryanodine receptor 3 [K04963]
- Pla2g4e (122114427): cytosolic phospholipase A2 epsilon [K16342; EC 3.1.1.4]
- Pla2g4f (122114429): cytosolic phospholipase A2 zeta [K16342; EC 3.1.1.4]
- Map2k5 (122114577): dual specificity mitogen-activated protein kinase kinase 5 isoform X1 [K04463; EC 2.7.12.2]
- 122114610: LOW QUALITY PROTEIN: cytosolic phospholipase A2 beta-like [K16342; EC 3.1.1.4]
- Pla2g4d (122114616): cytosolic phospholipase A2 delta [K16342; EC 3.1.1.4]
- 122115017: transforming protein RhoA-like [K04513]
- Prkcb (122116145): protein kinase C beta type isoform X1 [K19662; EC 2.7.11.13]
- Cacng3 (122116183): voltage-dependent calcium channel gamma-3 subunit [K04868]
- Eef2k (122116185): eukaryotic elongation factor 2 kinase [K08292; EC 2.7.11.20]
- Gnao1 (122116328): guanine nucleotide-binding protein G(o) subunit alpha isoform X1 [K04534]
- Camk2g (122116510): calcium/calmodulin-dependent protein kinase type II subunit gamma isoform X1 [K04515; EC 2.7.11.17]
- Ppp3cb (122116547): serine/threonine-protein phosphatase 2B catalytic subunit beta isoform isoform X1 [K04348; EC 3.1.3.16]
- Prkaa1 (122116928): 5'-AMP-activated protein kinase catalytic subunit alpha-1 isoform X1 [K07198; EC 2.7.11.31]
- Mef2c (122117295): myocyte-specific enhancer factor 2C isoform X1 [K04454]
- Camk4 (122118075): calcium/calmodulin-dependent protein kinase type IV [K05869; EC 2.7.11.17]
- Camk2a (122118130): calcium/calmodulin-dependent protein kinase type II subunit alpha isoform X1 [K04515; EC 2.7.11.17]
- Nras (122118367): GTPase NRas [K07828]
- Calm1 (122118832): calmodulin-1 [K02183]
- Fos (122118881): proto-oncogene c-Fos [K04379]
- Pik3r6 (122119152): phosphoinositide 3-kinase regulatory subunit 6 [K21290]
- Kcnj4 (122119158): inward rectifier potassium channel 4 [K04998]
- Cacng2 (122119286): voltage-dependent calcium channel gamma-2 subunit [K04867]
- Adcy7 (122119361): adenylate cyclase type 7 isoform X1 [K08047; EC 4.6.1.1]
- Prkaca (122119798): cAMP-dependent protein kinase catalytic subunit alpha isoform X1 [K04345; EC 2.7.11.11]
- Pik3r5 (122120285): phosphoinositide 3-kinase regulatory subunit 5 [K21290]
- Plcb1 (122120299): 1-phosphatidylinositol 4,5-bisphosphate phosphodiesterase beta-1 isoform X1 [K05858; EC 3.1.4.11]
- Plcb4 (122120360): 1-phosphatidylinositol 4,5-bisphosphate phosphodiesterase beta-4 [K05858; EC 3.1.4.11]
- Oxt (122120381): oxytocin-neurophysin 1 [K05243]
- Mylk2 (122120488): myosin light chain kinase 2, skeletal/cardiac muscle [K00907; EC 2.7.11.18]
- Myl9 (122120489): myosin regulatory light polypeptide 9 [K12755]
- Src (122120491): proto-oncogene tyrosine-protein kinase Src [K05704; EC 2.7.10.2]
- Adcy2 (122120987): adenylate cyclase type 2 [K08042; EC 4.6.1.1]
- Nppa (122121425): natriuretic peptides A [K12334]
- Npr2 (122122409): atrial natriuretic peptide receptor 2 isoform X1 [K12324; EC 4.6.1.2]
- Ppp1cb (122122432): serine/threonine-protein phosphatase PP1-beta catalytic subunit [K06269; EC 3.1.3.16]
- Adcy3 (122122500): adenylate cyclase type 3 isoform X1 [K08043; EC 4.6.1.1]
- Ppp3r2 (122122799): calcineurin subunit B type 2 [K06268]
- Calml4 (122122996): calmodulin-like protein 4 isoform X1 [K02183]
- Camk2d (122123175): calcium/calmodulin-dependent protein kinase type II subunit delta isoform X1 [K04515; EC 2.7.11.17]
- Adcy9 (122123783): adenylate cyclase type 9 isoform X1 [K08049; EC 4.6.1.1]
- 122124059: calmodulin-1-like [K02183]
- Myl6b (122124093): myosin light chain 6B [K12751]
- Myl6 (122124094): myosin light polypeptide 6 isoform X1 [K12751]
- Ppp1r12a (122124417): protein phosphatase 1 regulatory subunit 12A isoform X1 [K06270]
- Prkaa2 (122124516): 5'-AMP-activated protein kinase catalytic subunit alpha-2 [K07198; EC 2.7.11.31]
- 122124612: guanine nucleotide-binding protein G(s) subunit alpha isoform X1 [K04632]
- 122124614: neuroendocrine secretory protein 55-like [K04632]
- Nfatc2 (122124633): nuclear factor of activated T-cells, cytoplasmic 2 isoform X1 [K17332]
- Adcy8 (122125337): adenylate cyclase type 8 isoform X1 [K08048; EC 4.6.1.1]
- Pla2g4c (122125680): cytosolic phospholipase A2 gamma [K16342; EC 3.1.1.4]
- Calm3 (122125740): calmodulin-3 [K02183]
- Kcnj14 (122125876): ATP-sensitive inward rectifier potassium channel 14 [K05007]
- Nfatc3 (122126216): nuclear factor of activated T-cells, cytoplasmic 3 isoform X1 [K17333]
- Cacna1s (122126705): voltage-dependent L-type calcium channel subunit alpha-1S [K04857]
- 122126861: calmodulin-like [K02183]
- Ppp3ca (122127053): serine/threonine-protein phosphatase 2B catalytic subunit alpha isoform [K04348; EC 3.1.3.16]
- Camk2b (122128054): calcium/calmodulin-dependent protein kinase type II subunit beta [K04515; EC 2.7.11.17]
- Adcy1 (122128067): adenylate cyclase type 1 [K08041; EC 4.6.1.1]
- Prkca (122128350): protein kinase C alpha type [K02677; EC 2.7.11.13]

[Compounds on the reference map, across all species]
Calcium cation; Diacylglycerol; Arachidonate; Potassium cation; Prostaglandin H2; Nitric oxide; 3',5'-Cyclic AMP; Prostaglandin E2; Prostaglandin F2alpha; 3',5'-Cyclic GMP; D-myo-Inositol 1,4,5-trisphosphate; Cyclic ADP-ribose

This pathway is Oxytocin signaling pathway - Dipodomys spectabilis (banner-tailed kangaroo rat).
KEGG pathway dsp04921
Class: Organismal Systems > Endocrine system

Oxytocin (OT) is a nonapeptide synthesized by the magno-cellular neurons located in the supraoptic (SON) and paraventricular (PVN) nuclei of the hypothalamus. It exerts a wide variety of central and peripheral effects. However, its best-known and most well-established roles are stimulation of uterine contractions during parturition and milk release during lactation. Oxytocin also influences cardiovascular regulation and various social behaviors. The actions of OT are all mediated by one type of OT receptor (OTR). This is a transmembrane receptor belonging to the G-protein-coupled receptor superfamily. The main signaling pathway is the Gq/PLC/Ins3 pathway, but the MAPK and the RhoA/Rho kinase pathways are also activated, contributing to increased prostaglandin production and direct contractile effect on myometrial cells. In the cardiovascular system, OTR is associated with the ANP-cGMP and NO-cGMP pathways, which reduce the force and rate of contraction and increase vasodilatation.

[Related pathways]
- Arachidonic acid metabolism; MAPK signaling pathway; Calcium signaling pathway; Cell cycle
